D-alanine biosynthesis in Candidatus Chryseopegocella kryptomonas

Class: Amino-acid biosynthesis. Proteins placed by automatic annotation (unreviewed entries).

Sub-pathway: D-alanine from L-alanine
Step 1 of 1: alanine racemase (EC 5.1.1.1). Genes: JGI23_01566 (A0A0P1NZW5)
  L-alanine = D-alanine [RHEA:20249]
